Organism: Carboxydocella thermautotrophica DSM 16521. Proteins placed by automatic annotation (unreviewed entries).

Sub-pathway: 1-deoxy-D-xylulose 5-phosphate from D-glyceraldehyde 3-phosphate and pyruvate
Step 1 of 1: 1-deoxy-D-xylulose-5-phosphate synthase (EC 2.2.1.7). Genes: dxs (SAMN02745885_01057, A0A1T4NVP8)
  D-glyceraldehyde 3-phosphate + pyruvate + H(+) = 1-deoxy-D-xylulose 5-phosphate + CO2 [RHEA:12605]

Pathway: 1-deoxy-D-xylulose 5-phosphate biosynthesis (metabolic intermediate biosynthesis) in Carboxydocella thermautotrophica DSM 16521.
